DNA replication in Amnibacterium setariae

Class: Genetic information processing. Proteins placed by automatic annotation (unreviewed entries).

Member: ribonucleoside-diphosphate reductase (EC 1.17.4.1). Genes: D1781_03775 (A0A3A1U6A6), D1781_03785 (A0A3A1U8I0)
  a 2'-deoxyribonucleoside 5'-diphosphate + [thioredoxin]-disulfide + H2O = a ribonucleoside 5'-diphosphate + [thioredoxin]-dithiol [RHEA:23252]
